Lipopolysaccharide biosynthesis in Amphritea opalescens

Class: Bacterial outer membrane biogenesis. Proteins placed by automatic annotation (unreviewed entries).

Member: 3-deoxy-8-phosphooctulonate synthase (EC 2.5.1.55). Genes: kdsA (EH243_11340, A0A430KPV5)
  D-arabinose 5-phosphate + phosphoenolpyruvate + H2O = 3-deoxy-alpha-D-manno-2-octulosonate-8-phosphate + phosphate [RHEA:14053]
